A KEGG organism pathway
Organism: Vigna umbellata (ricebean) (Eukaryotes > Plants > Eudicots > Pea family)
Derived from the reference map by orthology, which does not show that the pathway is active here.

## Reaction sequence 1 (genes listed for only part of it)
Step 1: (S)-2,3-Epoxysqualene <=> Cycloartenol (R03200, EC 5.4.99.8). Catalysed by cycloartenol synthase: 124837235.
Step 2: Cycloartenol => 24-Methylidenecycloartanol. Cycloartenol + S-Adenosyl-L-methionine <=> 24-Methylidenecycloartanol + S-Adenosyl-L-homocysteine (R07481, EC 2.1.1.41). Catalysed by sterol 24-C-methyltransferase: SMT1 (124835473).
Step 3: 24-Methylidenecycloartanol => 3beta-Hydroxy-4beta,14alpha-dimethyl-9beta,19-cyclo-5alpha-ergost-24(24(1))-en-4alpha-carboxylate. 24-Methylidenecycloartanol + 6 Ferrocytochrome b5 + 3 Oxygen + 6 H+ <=> 3beta-Hydroxy-4beta,14alpha-dimethyl-9beta,19-cyclo-5alpha-ergost-24(24(1))-en-4alpha-carboxylate + 6 Ferricytochrome b5 + 4 H2O (R12377, EC 1.14.18.10). Catalysed by plant 4,4-dimethylsterol C-4alpha-methyl-monooxygenase: 124846174, 124828945.
Step 4: 3beta-Hydroxy-4beta,14alpha-dimethyl-9beta,19-cyclo-5alpha-ergost-24(24(1))-en-4alpha-carboxylate => Cycloeucalenone. 3beta-Hydroxy-4beta,14alpha-dimethyl-9beta,19-cyclo-5alpha-ergost-24(24(1))-en-4alpha-carboxylate + NAD+ <=> Cycloeucalenone + NADH + CO2 + H+ (R12371, EC 1.1.1.418). Catalysed by plant 3beta-hydroxysteroid-4alpha-carboxylate 3-dehydrogenase: 124848767, 124838479.
Step 5: Cycloeucalenone => Cycloeucalenol. Reaction R12399. No gene is listed for this step.
Step 6: Cycloeucalenol <=> Obtusifoliol (R03775, EC 5.5.1.9). Catalysed by cycloeucalenol cycloisomerase: CPI1 (124842371).
Step 7: Obtusifoliol => 4alpha-Methyl-5alpha-ergosta-8,14,24(28)-trien-3beta-ol. Obtusifoliol + 3 [Reduced NADPH---hemoprotein reductase] + 3 Oxygen <=> 4alpha-Methyl-5alpha-ergosta-8,14,24(28)-trien-3beta-ol + Formate + 3 [Oxidized NADPH---hemoprotein reductase] + 4 H2O (R05731, EC 1.14.14.154). Catalysed by sterol 14alpha-demethylase: 124847915.
Step 8: 4alpha-Methyl-5alpha-ergosta-8,14,24(28)-trien-3beta-ol => 4alpha-Methylfecosterol. 4alpha-Methyl-5alpha-ergosta-8,14,24(28)-trien-3beta-ol + NADPH + H+ <=> 4alpha-Methylfecosterol + NADP+ (R07483, EC 1.3.1.70). Catalysed by Delta14-sterol reductase: FK (124845537).
Step 9: 4alpha-Methylfecosterol <=> 24-Methylenelophenol (R07484, EC 5.3.3.5). Catalysed by cholestenol Delta-isomerase: HYD1 (124833143).
Step 10: 24-Methylenelophenol => 24-Ethylidenelophenol. S-Adenosyl-L-methionine + 24-Methylenelophenol <=> S-Adenosyl-L-homocysteine + 24-Ethylidenelophenol (R05776, EC 2.1.1.143). Catalysed by 24-methylenesterol C-methyltransferase: 124838816, 124830308.
Step 11: 24-Ethylidenelophenol => 4alpha-Carboxy-stigmasta-7,24(24(1))-dien-3beta-ol. 24-Ethylidenelophenol + 6 Ferrocytochrome b5 + 3 Oxygen + 6 H+ <=> 4alpha-Carboxy-stigmasta-7,24(24(1))-dien-3beta-ol + 6 Ferricytochrome b5 + 4 H2O (R12379, EC 1.14.18.11). Catalysed by plant 4alpha-monomethylsterol monooxygenase: 124827607, 124843154.
Step 12: 4alpha-Carboxy-stigmasta-7,24(24(1))-dien-3beta-ol => Avenastenone. 4alpha-Carboxy-stigmasta-7,24(24(1))-dien-3beta-ol + NAD+ <=> Avenastenone + NADH + CO2 + H+ (R12376, EC 1.1.1.418). Catalysed by plant 3beta-hydroxysteroid-4alpha-carboxylate 3-dehydrogenase: 124848767, 124838479.
Step 13: Avenastenone => Delta7-Avenasterol. Reaction R12401. No gene is listed for this step.
Step 14: Delta7-Avenasterol => 5-Dehydroavenasterol. Delta7-Avenasterol + 2 Ferrocytochrome b5 + Oxygen + 2 H+ <=> 5-Dehydroavenasterol + 2 Ferricytochrome b5 + 2 H2O (R07486, EC 1.14.19.20). Catalysed by Delta7-sterol 5-desaturase: 124827098.
Step 15: 5-Dehydroavenasterol <=> Isofucosterol (R07487, EC 1.3.1.21). Catalysed by 7-dehydrocholesterol reductase: DWF5 (124835918).
Step 16: Isofucosterol => beta-Sitosterol. Isofucosterol + NADPH + H+ <=> beta-Sitosterol + NADP+ (R07488, EC 1.3.1.-). Catalysed by Delta24-sterol reductase: DWF1 (124827967).
Step 17: From the product of step 9: 24-Methylenelophenol => 3beta-Hydroxyergosta-7,24(24(1))-dien-4alpha-carboxylate. 24-Methylenelophenol + 6 Ferrocytochrome b5 + 3 Oxygen + 6 H+ <=> 3beta-Hydroxyergosta-7,24(24(1))-dien-4alpha-carboxylate + 6 Ferricytochrome b5 + 4 H2O (R12378, EC 1.14.18.11). Catalysed by plant 4alpha-monomethylsterol monooxygenase: 124827607, 124843154.
Step 18: 3beta-Hydroxyergosta-7,24(24(1))-dien-4alpha-carboxylate => Episterone. 3beta-Hydroxyergosta-7,24(24(1))-dien-4alpha-carboxylate + NAD+ <=> Episterone + NADH + CO2 + H+ (R12375, EC 1.1.1.418). Catalysed by plant 3beta-hydroxysteroid-4alpha-carboxylate 3-dehydrogenase: 124848767, 124838479.
Step 19: Episterone => Episterol. Reaction R12400. No gene is listed for this step.
Step 20: Episterol => 5-Dehydroepisterol. Episterol + 2 Ferrocytochrome b5 + Oxygen + 2 H+ <=> 5-Dehydroepisterol + 2 Ferricytochrome b5 + 2 H2O (R07491, EC 1.14.19.20). Catalysed by Delta7-sterol 5-desaturase: 124827098.
Step 21: 5-Dehydroepisterol <=> 24-Methylenecholesterol (R07492, EC 1.3.1.21). Catalysed by 7-dehydrocholesterol reductase: DWF5.
Step 22: 24-Methylenecholesterol => Campesterol. 24-Methylenecholesterol + NADPH + H+ <=> Campesterol + NADP+ (R07493, EC 1.3.1.-). Catalysed by Delta24-sterol reductase: DWF1.

## Reaction sequence 2 (genes listed for only part of it)
Step 1: trans,trans-Farnesyl diphosphate => Presqualene diphosphate. 2 trans,trans-Farnesyl diphosphate <=> Diphosphate + Presqualene diphosphate (R00702, EC 2.5.1.21). Catalysed by farnesyl-diphosphate farnesyltransferase: 124835148.
Step 2: Presqualene diphosphate => Squalene. Presqualene diphosphate + NADPH + H+ <=> Diphosphate + Squalene + NADP+ (R02872, EC 2.5.1.21). Catalysed by farnesyl-diphosphate farnesyltransferase: 124835148.
Step 3: Squalene => (S)-2,3-Epoxysqualene. Squalene + Oxygen + [Reduced NADPH---hemoprotein reductase] <=> (S)-2,3-Epoxysqualene + [Oxidized NADPH---hemoprotein reductase] + H2O (R02874, EC 1.14.14.17). Catalysed by squalene monooxygenase: 124844943, 124822950, 124836056, 124848568, 124831100.
Step 4: (S)-2,3-Epoxysqualene => Lanosterol. Reaction R03199. No gene is listed for this step.
Step 5: Lanosterol => 4,4-Dimethyl-5alpha-cholesta-8,14,24-trien-3beta-ol. Lanosterol + 3 [Reduced NADPH---hemoprotein reductase] + 3 Oxygen <=> 4,4-Dimethyl-5alpha-cholesta-8,14,24-trien-3beta-ol + Formate + 3 [Oxidized NADPH---hemoprotein reductase] + 4 H2O (R05640, EC 1.14.14.154). Catalysed by sterol 14alpha-demethylase: 124847915.
Step 6: 4,4-Dimethyl-5alpha-cholesta-8,14,24-trien-3beta-ol => 14-Demethyllanosterol. 14-Demethyllanosterol + NADP+ <=> 4,4-Dimethyl-5alpha-cholesta-8,14,24-trien-3beta-ol + NADPH + H+ (R05639, EC 1.3.1.70). Catalysed by Delta14-sterol reductase: FK.
Step 7: 14-Demethyllanosterol => 4alpha-Methylzymosterol-4-carboxylate. Reaction R07509. No gene is listed for this step.
Step 8: 4alpha-Methylzymosterol-4-carboxylate => 3-Keto-4-methylzymosterol. Reaction R07494. No gene is listed for this step.
Step 9: 3-Keto-4-methylzymosterol => 4alpha-Methylzymosterol. Reaction R07495. No gene is listed for this step.
Step 10: 4alpha-Methylzymosterol => 4alpha-Carboxy-5alpha-cholesta-8,24-dien-3beta-ol. Reaction R12403. No gene is listed for this step.
Step 11: 4alpha-Carboxy-5alpha-cholesta-8,24-dien-3beta-ol => Zymosterone. Reaction R12404. No gene is listed for this step.
Step 12: Zymosterone => Zymosterol. Reaction R12405. No gene is listed for this step.
Step 13: Zymosterol <=> 5alpha-Cholest-8-en-3beta-ol. Zymosterol + NADPH + H+ <=> 5alpha-Cholest-8-en-3beta-ol + NADP+ (R07498, EC 1.3.1.72). Catalysed by Delta24-sterol reductase: DWF1.
Step 14: 5alpha-Cholest-8-en-3beta-ol => Lathosterol. Lathosterol <=> 5alpha-Cholest-8-en-3beta-ol (R03353, EC 5.3.3.5). Catalysed by cholestenol Delta-isomerase: HYD1.
Step 15: Lathosterol => 7-Dehydrocholesterol. Lathosterol + 2 Ferrocytochrome b5 + Oxygen + 2 H+ <=> 7-Dehydrocholesterol + 2 Ferricytochrome b5 + 2 H2O (R07215, EC 1.14.19.20). Catalysed by Delta7-sterol 5-desaturase: 124827098.
Step 16: 7-Dehydrocholesterol => Cholesterol. Cholesterol + NAD+ <=> 7-Dehydrocholesterol + NADH + H+ (R01451, EC 1.3.1.21). Catalysed by 7-dehydrocholesterol reductase: DWF5. Alternatively: Cholesterol + NADP+ <=> 7-Dehydrocholesterol + NADPH + H+ (R01456, EC 1.3.1.21). Catalysed by 7-dehydrocholesterol reductase: DWF5.

## Further reactions
Zymosterol => Fecosterol. S-Adenosyl-L-methionine + Zymosterol <=> S-Adenosyl-L-homocysteine + Fecosterol (R04427, EC 2.1.1.41). Catalysed by sterol 24-C-methyltransferase: SMT1.
beta-Sitosterol => Stigmasterol. beta-Sitosterol + NADPH + H+ + Oxygen <=> Stigmasterol + NADP+ + 2 H2O (R07489, EC 1.14.19.41). Catalysed by sterol 22-desaturase: 124834997.
Episterol => 5,7,24(28)-Ergostatrienol. Episterol + 2 Ferrocytochrome b5 + Oxygen + 2 H+ <=> 5,7,24(28)-Ergostatrienol + 2 Ferricytochrome b5 + 2 H2O (R07505). Catalysed by Delta7-sterol 5-desaturase: 124827098.
24-Methylenecholesterol => 24-epi-Campesterol. 24-Methylenecholesterol + NADPH + H+ <=> 24-epi-Campesterol + NADP+ (R11096, EC 1.3.1.-). Catalysed by Delta24-sterol reductase: DWF1.
24-epi-Campesterol => Brassicasterol. 24-epi-Campesterol + NADPH + H+ + Oxygen <=> Brassicasterol + NADP+ + 2 H2O (R11097, EC 1.14.19.41). Catalysed by sterol 22-desaturase: 124834997.
Lanosterol <=> 24,25-Dihydrolanosterol. Lanosterol + NADPH + H+ <=> 24,25-Dihydrolanosterol + NADP+ (R03689, EC 1.3.1.72). Catalysed by Delta24-sterol reductase: DWF1.
Lanosterol => 4,4-Dimethyl-5alpha-cholesta-8,14,24-trien-3beta-ol. Lanosterol + 6 Reduced ferredoxin + 6 H+ + 3 Oxygen <=> 4,4-Dimethyl-5alpha-cholesta-8,14,24-trien-3beta-ol + Formate + 6 Oxidized ferredoxin + 4 H2O (R12323, EC 1.14.15.36). Catalysed by sterol 14alpha-demethylase: 124847915.
14-Demethyllanosterol <=> 4,4-Dimethyl-5alpha-cholesta-8-en-3beta-ol. 14-Demethyllanosterol + NADPH + H+ <=> 4,4-Dimethyl-5alpha-cholesta-8-en-3beta-ol + NADP+ (R07499, EC 1.3.1.72). Catalysed by Delta24-sterol reductase: DWF1.
Zymosterol <=> 5alpha-Cholesta-7,24-dien-3beta-ol (R04804, EC 5.3.3.5). Catalysed by cholestenol Delta-isomerase: HYD1.
7-Dehydrodesmosterol <=> 7-Dehydrocholesterol. 7-Dehydrodesmosterol + NADPH + H+ <=> 7-Dehydrocholesterol + NADP+ (R07507, EC 1.3.1.72). Catalysed by Delta24-sterol reductase: DWF1.
Lathosterol <=> 5alpha-Cholesta-7,24-dien-3beta-ol. Lathosterol + NADP+ <=> 5alpha-Cholesta-7,24-dien-3beta-ol + NADPH + H+ (R05703, EC 1.3.1.72). Catalysed by Delta24-sterol reductase: DWF1.
Cholesterol <=> Desmosterol. Cholesterol + NADP+ <=> Desmosterol + H+ + NADPH (R01457, EC 1.3.1.72). Catalysed by Delta24-sterol reductase: DWF1.
Cholesterol ester => Cholesterol. Cholesterol ester + H2O <=> Cholesterol + Fatty acid (R01462, EC 3.1.1.13). Catalysed by lysosomal acid lipase/cholesteryl ester hydrolase: LOC124841291 (124841291), 124841292, LOC124829837 (124829837); TAG lipase / steryl ester hydrolase / phospholipase A2 / LPA acyltransferase: 124835292, 124839678.

## Compounds on the reference map, across all species
Cholesterol; trans,trans-Farnesyl diphosphate; Squalene; (S)-2,3-Epoxysqualene; 7-Dehydrocholesterol; Lathosterol; Calcidiol; Calcitriol; Ergosterol; Lanosterol; beta-Sitosterol; Campesterol; Desmosterol; Cycloartenol; Obtusifoliol; Cycloeucalenol; Cholesterol ester; Presqualene diphosphate; 5alpha-Cholest-8-en-3beta-ol; Fecosterol; 4alpha-Methylzymosterol; 7-Dehydrodesmosterol; 14-Demethyllanosterol; 24,25-Dihydrolanosterol; Zymosterol; 5alpha-Cholesta-7,24-dien-3beta-ol; Ergosta-5,7,22,24(28)-tetraen-3beta-ol; Vitamin D2; Stigmasterol; Vitamin D3; Secalciferol; Brassicasterol; Isofucosterol; 24-Methylidenecycloartanol; 4,4-Dimethyl-5alpha-cholesta-8,14,24-trien-3beta-ol; 4alpha-Methyl-5alpha-ergosta-8,14,24(28)-trien-3beta-ol; 24-Methylenelophenol; 24-Ethylidenelophenol; 4alpha-Methylfecosterol; Episterol; 5-Dehydroepisterol; 24-Methylenecholesterol; Delta7-Avenasterol; 5-Dehydroavenasterol; 4alpha-Methylzymosterol-4-carboxylate; 3-Keto-4-methylzymosterol; 4,4-Dimethyl-5alpha-cholesta-8-en-3beta-ol; Calcitetrol; 24-epi-Campesterol; 4alpha-Carboxy-5alpha-cholesta-8,24-dien-3beta-ol; 3beta-Hydroxy-4beta,14alpha-dimethyl-9beta,19-cyclo-5alpha-ergost-24(24(1))-en-4alpha-carboxylate; 3beta-Hydroxyergosta-7,24(24(1))-dien-4alpha-carboxylate; 4alpha-Carboxy-stigmasta-7,24(24(1))-dien-3beta-ol; Cycloeucalenone; Episterone; Avenastenone; Zymosterone

This pathway is Steroid biosynthesis - Vigna umbellata (ricebean).
KEGG pathway vum00100
Class: Metabolism > Lipid metabolism

## Modules complete in this genome
Phytosterol biosynthesis, squalene 2,3-epoxide => campesterol/sitosterol (M00917)

## Related pathways
Terpenoid backbone biosynthesis; Brassinosteroid biosynthesis
